One subsystem of KBase model GCF_000969885.1, a genome-scale metabolic model of Methanosarcina thermophila TM-1: 9 reactions and 9 genes.
The model file names no subsystems; reactions are grouped by the subsystem or pathway that their identifiers have in BiGG, VMH, KEGG or MetaCyc, so a group may be only a fragment of its pathway.

1. (S)-2-Aceto-2-hydroxybutanoate:NADP+ oxidoreductase (isomerizing), EC 1.1.1.86, 5.4.99.3
   2-Aceto-2-hydroxybutanoate ⇌ (R)-3-Hydroxy-3-methyl-2-oxopentanoate  (cytosol)
   Genes: ilvC

2. (R)-2,3-Dihydroxy-3-methylpentanoate:NADP+ oxidoreductase (isomerizing), EC 1.1.1.86
   NADP + 2,3-Dihydroxy-3-methylvalerate ⇌ NADPH + H+ + (R)-3-Hydroxy-3-methyl-2-oxopentanoate  (cytosol)
   Genes: ilvC

3. L-Valine:pyruvate aminotransferase, EC 2.6.1.66
   Pyruvate + L-Valine ⇌ L-Alanine + 3-Methyl-2-oxobutanoate  (cytosol)
   Genes: MSTHT_RS11710

4. acetyl-CoA:3-methyl-2-oxobutanoate C-acetyltransferase (thioester-hydrolysing, carboxymethyl-forming), EC 2.3.3.13, 4.1.3.12
   H2O + Acetyl-CoA + 3-Methyl-2-oxobutanoate → CoA + H+ + 2-Isopropylmalate  (cytosol)
   Genes: MSTHT_RS09470

5. 2-Isopropylmalate hydro-lyase, EC 4.2.1.33
   2-Isopropylmalate ⇌ H2O + 2-Isopropylmaleate  (cytosol)
   Genes: (MSTHT_RS10495 and hacB) or MSTHT_RS04400 or (MSTHT_RS10495 and hacB and MSTHT_RS04400)

6. 3-Isopropylmalate hydro-lyase, EC 4.2.1.33
   3-Isopropylmalate ⇌ H2O + 2-Isopropylmaleate  (cytosol)
   Genes: (MSTHT_RS10495 and hacB) or MSTHT_RS04400 or (MSTHT_RS04400 and MSTHT_RS10495 and hacB)

7. 3-Isopropylmalate:NAD+ oxidoreductase, EC 1.1.1.85
   NAD + 3-Isopropylmalate ⇌ NADH + H+ + 2-isopropyl-3-oxosuccinate  (cytosol)
   Genes: MSTHT_RS08350 and MSTHT_RS10490

8. (R)-2,3-Dihydroxy-3-methylpentanoate hydro-lyase, EC 4.2.1.9
   2,3-Dihydroxy-3-methylvalerate → H2O + 3MOP  (cytosol)
   Genes: ilvD

9. (R)-2,3-Dihydroxy-3-methylbutanoate:NADP+ oxidoreductase (isomerizing), EC 1.1.1.86
   NADP + 2,3-Dihydroxy-isovalerate ⇌ NADPH + H+ + 2-Oxo-3-hydroxyisovalerate  (cytosol)
   Genes: ilvC

Subsystem: Valine, leucine and isoleucine biosynthesis